L-phenylalanine degradation in Mesorhizobium plurifarium

Class: Amino-acid degradation. Proteins placed by automatic annotation (unreviewed entries).

Sub-pathway: acetoacetate and fumarate from L-phenylalanine
Step 1 of 6: phenylalanine 4-monooxygenase (EC 1.14.16.1). Genes: phhA (MPL3356_30034, A0A090DR87)
  (6R)-L-erythro-5,6,7,8-tetrahydrobiopterin + L-phenylalanine + O2 = (4aS,6R)-4a-hydroxy-L-erythro-5,6,7,8-tetrahydrobiopterin + L-tyrosine [RHEA:20273]
Step 4 of 6: homogentisate 1,2-dioxygenase (EC 1.13.11.5). Genes: hmgA (MPL3356_320065, A0A090DUG0)
  homogentisate + O2 = 4-maleylacetoacetate + H(+) [RHEA:15449]
